A KEGG organism pathway
Organism: Cnuibacter physcomitrellae (Prokaryotes > Bacteria > Actinomycetota > Cnuibacter)
Projected from a reference pathway through KEGG orthologs, so not all of it need apply to this organism.

[Reactions]
* L-Glutamate => L-Glutamyl-tRNA(Glu). tRNA(Glu) + L-Glutamate + ATP <=> L-Glutamyl-tRNA(Glu) + Diphosphate + AMP (R05578, EC 6.1.1.17). Catalysed by glutamyl-tRNA synthetase: B5808_12310.

[Other genes on the map]
* B5808_00050: tRNA-Ala [K14218]
* B5808_05690: tRNA-Ala [K14218]
* B5808_07780: tRNA-Ala [K14218]
* B5808_05480: tRNA-Arg [K14219]
* B5808_06410: tRNA-Arg [K14219]
* B5808_10450: tRNA-Arg [K14219]
* B5808_15625: tRNA-Arg [K14219]
* B5808_10055: tRNA-Asn [K14220]
* B5808_04115: tRNA-Asp [K14221]
* B5808_09560: tRNA-Cys [K14222]
* B5808_05985: tRNA-Gln [K14223]
* B5808_12270: tRNA-Gln [K14223]
* B5808_04120: tRNA-Glu [K14224]
* B5808_12110: tRNA-Glu [K14224]
* B5808_06530: tRNA-Gly [K14225]
* B5808_09565: tRNA-Gly [K14225]
* B5808_18690: tRNA-Gly [K14225]
* B5808_06425: tRNA-His [K14226]
* B5808_00045: tRNA-Ile [K14227]
* B5808_00135: tRNA-Leu [K14228]
* B5808_08880: tRNA-Leu [K14228]
* B5808_09220: tRNA-Leu [K14228]
* B5808_10695: tRNA-Leu [K14228]
* B5808_11535: tRNA-Leu [K14228]
* B5808_05250: tRNA-Lys [K14229]
* B5808_12535: tRNA-Lys [K14229]
* B5808_10020: tRNA-Met [K14230]
* B5808_10945: tRNA-Met [K14230]
* B5808_14155: tRNA-Met [K14230]
* B5808_04110: tRNA-Phe [K14231]
* B5808_06535: tRNA-Pro [K14232]
* B5808_07065: tRNA-Pro [K14232]
* B5808_13250: tRNA-Pro [K14232]
* B5808_03140: tRNA-Ser [K14233]
* B5808_03185: tRNA-Ser [K14233]
* B5808_04375: tRNA-Ser [K14233]
* B5808_13735: tRNA-Ser [K14233]
* B5808_05380: tRNA-Thr [K14234]
* B5808_13170: tRNA-Thr [K14234]
* B5808_14160: tRNA-Thr [K14234]
* B5808_14070: tRNA-Trp [K14235]
* B5808_14185: tRNA-Tyr [K14236]
* B5808_09555: tRNA-Val [K14237]
* B5808_09570: tRNA-Val [K14237]
* B5808_09945: tRNA-Val [K14237]
* B5808_06275: aspartyl/glutamyl-tRNA amidotransferase subunit
* B5808_06280: aspartyl/glutamyl-tRNA amidotransferase subunit
* B5808_06270: aspartyl/glutamyl-tRNA(Asn/Gln) amidotransferase subunit

The pathway described above: Aminoacyl-tRNA biosynthesis - Cnuibacter physcomitrellae
KEGG pathway cphy00970
Class: Genetic Information Processing > Translation
